One subsystem of EMBL GEMs Sulfurospirillum deleyianum DSM 6946, a genome-scale metabolic model of Sulfurospirillum deleyianum DSM 6946: 3 reactions and 2 genes.
The model file names no subsystems; reactions are grouped by the subsystem or pathway that their identifiers have in BiGG, VMH, KEGG or MetaCyc, so a group may be only a fragment of its pathway.

1. CTP synthase  NH3, EC 6.3.4.2
   ATP + Ammonium + UTP => ADP + CTP + 2 H+ + Phosphate  (cytosol)
   Genes: WP_012855849.1

2. Nicotinamide adenine dinucleotide phosphate cyclase
   Nicotinamide adenine dinucleotide phosphate => NMN + 3',5'-cyclic adenosine monophosphate-2'-phosphate  (cytosol)
   Genes: WP_012857605.1

3. 3',5'-cyclic adenylate-2'-phosphate 2'-phosphatase
   H2O + 3',5'-cyclic adenosine monophosphate-2'-phosphate => CAMP + H+ + Phosphate  (cytosol)

Genes: WP_012855849.1, WP_012857605.1

Subsystem: Nucleotide Metabolism